L-tryptophan biosynthesis in Xylaria flabelliformis

Class: Amino-acid biosynthesis. Proteins placed by automatic annotation (unreviewed entries).

Sub-pathway: L-tryptophan from chorismate
Step 4 of 5: indole-3-glycerol-phosphate synthase (EC 4.1.1.48); phosphoribosylanthranilate isomerase (EC 5.3.1.24); anthranilate synthase (EC 4.1.3.27). Genes: FHL15_009494 (A0A553HNP4)
  1-(2-carboxyphenylamino)-1-deoxy-D-ribulose 5-phosphate + H(+) = (1S,2R)-1-C-(indol-3-yl)glycerol 3-phosphate + CO2 + H2O [RHEA:23476]
  N-(5-phospho-beta-D-ribosyl)anthranilate = 1-(2-carboxyphenylamino)-1-deoxy-D-ribulose 5-phosphate [RHEA:21540]
  chorismate + L-glutamine = anthranilate + pyruvate + L-glutamate + H(+) [RHEA:21732]
Step 5 of 5: tryptophan synthase (EC 4.2.1.20). Genes: FHL15_008086 (A0A553HT42)
  (1S,2R)-1-C-(indol-3-yl)glycerol 3-phosphate + L-serine = D-glyceraldehyde 3-phosphate + L-tryptophan + H2O [RHEA:10532]

Not placed at a step:
Other members. Genes: FHL15_009952 (A0A553HMF4)
